Streptococcus pneumoniae D39: enzymatic reactions outside pathways, EC 1.17

Source: SPNE373153Cyc

Reactions:
- a deoxyribonucleoside triphosphate + an oxidized thioredoxin + H2O <=> a ribonucleoside triphosphate + a reduced thioredoxin (EC 1.17.4.2; 1.17.4.2-RXN)
   enzyme: anaerobic ribonucleoside triphosphate reductase, encoded by nrdD (SPD_0187); located in cytoplasm
- a 2'-deoxyribonucleoside 5'-diphosphate + an oxidized thioredoxin + H2O <=> a ribonucleoside diphosphate + a reduced thioredoxin (EC 1.17.4.1; RIBONUCLEOSIDE-DIP-REDUCTI-RXN)
   enzyme: ribonucleotide-diphosphate reductase subunit beta, encoded by nrdF (SPD_1043); located in unknown space
   enzyme: ribonucleotide-diphosphate reductase subunit alpha, encoded by nrdE (SPD_1042); located in cytoplasm
